Butanoate metabolism in Tannerella sp 6 1 58FAA CT1
Subsystem of AGORA2 Tannerella sp 6 1 58FAA CT1, a genome-scale metabolic model of Tannerella sp 6 1 58FAA CT1, version 2.01. It holds 4 reactions.

1. (S)-3-Hydroxybutanoyl-coa[c] 3-epimerase, EC 5.1.2.3
   (S)-3-hydroxybutanoyl-CoA(4-) <-> (R)-3-hydroxybutanoyl-CoA(4-)  (cytosol)
   MetaNetX MNXR6494

2. Butyryl-CoA:acetate CoA-transferase, EC 2.8.3.8
   Acetate + Butanoyl-CoA -> Acetyl-CoA + Butyrate  (cytosol)

3. Conversion of crotonoyl-CoA to butyryl-CoA by Bcd-Etf complex
   crotonoyl-CoA(4-) + Oxidized ferredoxin + 2 H+ + 2 NADH <-> Butanoyl-CoA + Reduced ferredoxin + 2 NAD+  (cytosol)

4. Ferredoxin:NAD oxidoreductase, generating a proton motive force, periplasmatic
   Reduced ferredoxin [cytosol] + NAD+ [cytosol] <-> Oxidized ferredoxin [cytosol] + H+ [periplasm] + NADH [cytosol]